# Chromatin organisation > post-translational histone modification > histone deacetylation > HD1 histone deacetylase family > class-I histone deacetylase activities

Organism: Olea europaea
Source: MapMan bin assignment (PLAZA 5.0)

Chromatin organisation > post-translational histone modification > histone deacetylation > HD1 histone deacetylase family > class-I histone deacetylase activities > HDA9-PWR deacetylation complex (7):
Oeu042736.1 Oeu033854.1 Oeu035543.3 Oeu011602.1 Oeu014390.1 Oeu007399.2 Oeu043931.1

Chromatin organisation > post-translational histone modification > histone deacetylation > HD1 histone deacetylase family > class-I histone deacetylase activities > SNL-HDA19 histone deacetylase complex (19):
Oeu008811.1, Oeu042338.3, Oeu056192.2, Oeu015869.1, Oeu034404.1, Oeu031505.3, Oeu011038.1, Oeu030372.1, Oeu060596.1, Oeu058300.2, Oeu037835.1, Oeu034261.1, Oeu010882.3, Oeu058600.1, Oeu062378.1, Oeu063702.1, Oeu018662.3, Oeu025451.1, Oeu019836.1

Chromatin organisation > post-translational histone modification > histone deacetylation > HD1 histone deacetylase family > class-I histone deacetylase activities > histone deacetylase (HDA8) (9):
- Oeu058300.2
- Oeu029215.1
- Oeu037835.1
- Oeu010882.3
- Oeu030372.1
- Oeu040854.4
- Oeu035543.3
- Oeu008811.1
- Oeu036522.1

Identifier: 12.3.2.1.1
Parent bin: Chromatin organisation > post-translational histone modification > histone deacetylation > HD1 histone deacetylase family
Child terms with annotated genes: Chromatin organisation > post-translational histone modification > histone deacetylation > HD1 histone deacetylase family > class-I histone deacetylase activities > HDA9-PWR deacetylation complex (7); Chromatin organisation > post-translational histone modification > histone deacetylation > HD1 histone deacetylase family > class-I histone deacetylase activities > SNL-HDA19 histone deacetylase complex (19); Chromatin organisation > post-translational histone modification > histone deacetylation > HD1 histone deacetylase family > class-I histone deacetylase activities > histone deacetylase (HDA8) (9)
